PI3K events in ERBB4 signaling

Organism: Caenorhabditis elegans
Source: Reactome R-CEL-1250342

Inferred computationally, by protein orthology, from the curated human pathway; names of forms and residue numbers follow that pathway's proteins.

Part of: Signaling by ERBB4

Steps:

Reaction 1: Conversion of PIP2 into PIP3 by PI3K bound to p-ERBB4cyt1 homodimers
Equation: ATP [cytosol] + PIP2 [plasma membrane] => ADP [cytosol] + PIP3 [plasma membrane]
Enzyme or catalyst: PI3K:p-ERBB4cyt1 [plasma membrane], 1-phosphatidylinositol-4,5-bisphosphate 3-kinase activity (EC 2.7.1.153)
Where:
  PIP2 = 1-phosphatidyl-1D-myo-inositol 4,5-bisphosphate(5-)
  PIP3 = 1-phosphatidyl-1D-myo-inositol 3,4,5-trisphosphate(7-)
  PI3K:p-ERBB4cyt1 = complex of Ghost homologue of p-ERBB4cyt1 homodimers, PI3K
  PI3K = complex of age-1, aap-1
References, PMID: 10722704

Participating genes (2): aap-1, age-1